Osmoregulated periplasmic glucan (OPG) biosynthesis in Trabulsiella guamensis ATCC 49490

Class: Glycan metabolism. Proteins placed by automatic annotation (unreviewed entries).

Other members. Genes: mdoH (GTGU_00940, A0A085AGQ1), mdoG (GTGU_00941, A0A085AGQ2), mdoC (GTGU_00942, A0A085AGQ3), mdoD (GTGU_00646, A0A085AJC1)
